Butanoate metabolism in Faecalicatena contorta

Class: Lipid metabolism. Proteins placed by automatic annotation (unreviewed entries).

Other members. Genes: SAMN05216529_11545 (A0A315ZQX4)
